Organism: Pseudomonas floridensis. Proteins placed by automatic annotation (unreviewed entries).

Member: chorismate lyase (EC 4.1.3.40). Genes: ubiC (BZK31_12495, A0A1X0N7S7)
  chorismate = 4-hydroxybenzoate + pyruvate [RHEA:16505]
Member: 4-hydroxybenzoate polyprenyltransferase (EC 2.5.1.39). Genes: ubiA (BZK31_12500, A0A1X0N7P8)
  all-trans-octaprenyl diphosphate + 4-hydroxybenzoate = 4-hydroxy-3-(all-trans-octaprenyl)benzoate + diphosphate [RHEA:27782]
Member: 2-methoxy-6-polyprenyl-1,4-benzoquinol methylase (EC 2.1.1.201); demethylmenaquinone methyltransferase (EC 2.1.1.163). Genes: ubiE (BZK31_16485, A0A1X0N5Q5)
  a 2-methoxy-6-(all-trans-polyprenyl)benzene-1,4-diol + S-adenosyl-L-methionine = a 5-methoxy-2-methyl-3-(all-trans-polyprenyl)benzene-1,4-diol + S-adenosyl-L-homocysteine + H(+) [RHEA:28286]
  a 2-demethylmenaquinol + S-adenosyl-L-methionine = a menaquinol + S-adenosyl-L-homocysteine + H(+) [RHEA:42640]
Member: 4-hydroxy-3-polyprenylbenzoate decarboxylase (EC 4.1.1.98). Genes: ubiD (BZK31_05650, A0A1X0N9U0)
  a 4-hydroxy-3-(all-trans-polyprenyl)benzoate + H(+) = a 2-(all-trans-polyprenyl)phenol + CO2 [RHEA:41680]
Member: 3-demethylubiquinol 3-O-methyltransferase (EC 2.1.1.64); 2-polyprenyl-6-hydroxyphenol methylase (EC 2.1.1.222). Genes: ubiG (BZK31_19930, A0A1X0N3T7)
  a 3-demethylubiquinol + S-adenosyl-L-methionine = a ubiquinol + S-adenosyl-L-homocysteine + H(+) [RHEA:44380]
  a 3-(all-trans-polyprenyl)benzene-1,2-diol + S-adenosyl-L-methionine = a 2-methoxy-6-(all-trans-polyprenyl)phenol + S-adenosyl-L-homocysteine + H(+) [RHEA:31411]
Member: 3-demethoxyubiquinol 3-hydroxylase (EC 1.14.99.60). Genes: coq7 (BZK31_26180, A0A1X0MYD5)
  a 5-methoxy-2-methyl-3-(all-trans-polyprenyl)benzene-1,4-diol + AH2 + O2 = a 3-demethylubiquinol + A + H2O [RHEA:50908]
Other members. Genes: ubiB (BZK31_16475, A0A1X0N473), ubiJ (BZK31_16480, A0A1X0N4K4), ubiK (BZK31_14015, A0A1X0N564), BZK31_05735 (A0A1X0N9W8), BZK31_05740 (A0A1X0NAF0)

Pathway: ubiquinone biosynthesis (cofactor biosynthesis) in Pseudomonas floridensis.
